Organism: Eucalyptus grandis
Source: MapMan bin assignment (PLAZA 5.0)

Genes assigned to this bin (1):
- LOC104440782 (ornithine aminotransferase, mitochondrial)

MapMan bin: Amino acid metabolism > biosynthesis > glutamate family > glutamate-derived amino acids > proline > alternative pathway > ornithine aminotransferase
Identifier: 4.1.1.1.4.2.2
Parent bin: Amino acid metabolism > biosynthesis > glutamate family > glutamate-derived amino acids > proline > alternative pathway
